Inorganic Ion Transport and Metabolism in Methylobacterium sp. 4-46
Subsystem of KBase model GCF_000019365.1, a genome-scale metabolic model of Methylobacterium sp. 4-46. It holds 12 reactions and 30 genes.
The model file names no subsystems; reactions are grouped by the subsystem or pathway that their identifiers have in BiGG, VMH, KEGG or MetaCyc, so a group may be only a fragment of its pathway.

1. nitrite transport in via proton symport, reversible (rxn05625_c0)
   H+ [extracellular space] + Nitrite [extracellular space] <-> H+ [cytosol] + Nitrite [cytosol]
   Genes: M446_RS08880 and M446_RS27435 and M446_RS23195 and M446_RS27440 and M446_RS15635 and M446_RS24235 and M446_RS04730 and M446_RS32930 and M446_RS27150 and M446_RS03770 and M446_RS32855 and M446_RS27130

2. Cadmium-translocating P-type ATPase (rxn05516_c0), EC 3.6.3.3, 3.6.3.46, 3.A.3.-.-
   H2O [cytosol] + ATP [cytosol] + Cd2+ [cytosol] -> ADP [cytosol] + Phosphate [cytosol] + H+ [cytosol] + Cd2+ [extracellular space]
   Genes: M446_RS32520 and M446_RS00880 and M446_RS17190 and M446_RS07825

3. FMNH2-dependent monooxygenase (sulfoacetate) (rxn08471_c0)
   O2 + FMNH2 + Sulfoacetate -> H2O + Glyoxalate + FMN + H+ + Sulfite  (cytosol)
   Genes: M446_RS24160

4. phosphate-transporting ATPase (rxn05145_c0), EC 3.6.3.27, 3.A.1.7.-, 7.3.2.1
   H2O [cytosol] + ATP [cytosol] + Phosphate [extracellular space] <-> ADP [cytosol] + 2 Phosphate [cytosol] + H+ [cytosol]
   Genes: M446_RS32395 and M446_RS32400 and M446_RS32390 and M446_RS32405

5. zinc transport via ABC system (rxn05150_c0), EC 3.A.1.15.-, 7.2.2.s
   H2O [cytosol] + ATP [cytosol] + Zn2+ [extracellular space] -> ADP [cytosol] + Phosphate [cytosol] + Zn2+ [cytosol] + H+ [cytosol]
   Genes: M446_RS26015 and M446_RS26020 and M446_RS13310 and M446_RS12695 and M446_RS13315

6. FMN-dependent monooxygenase (taurine) (rxn05737_c0), EC 1.14.14.5
   O2 + Taurine + FMNH2 -> H2O + FMN + H+ + Sulfite + Aminoacetaldehyde  (cytosol)
   Genes: M446_RS24160

7. sulfate-transporting ATPase (rxn05153_c0), EC 3.6.3.25
   H2O [cytosol] + ATP [cytosol] + Sulfate [extracellular space] -> ADP [cytosol] + Phosphate [cytosol] + Sulfate [cytosol] + H+ [cytosol]
   Genes: M446_RS26470 and M446_RS26465 and M446_RS26455 and M446_RS26460

8. ATP phosphohydrolase (ferric-ion-transporting) (rxn05195_c0), EC 3.6.3.30, 7.2.2.e
   H2O [cytosol] + ATP [cytosol] + fe3 [extracellular space] -> ADP [cytosol] + Phosphate [cytosol] + H+ [cytosol] + fe3 [cytosol]

9. Mercury (Hg+2) ABC transporter (rxn10343_c0)
   H2O [cytosol] + ATP [cytosol] + Hg2+ [cytosol] -> ADP [cytosol] + Phosphate [cytosol] + H+ [cytosol] + Hg2+ [extracellular space]
   Genes: M446_RS32520 and M446_RS17190 and M446_RS00880 and M446_RS07825

10. FMNH2-dependent monooxygenase (ethanesulfonate) (rxn08469_c0)
   O2 + FMNH2 + ethanesulfonate -> H2O + FMN + H+ + Acetaldehyde + Sulfite  (cytosol)
   Genes: M446_RS24160

11. thiosulfate transport via ABC system (rxn05176_c0), EC 3.6.3.25, 7.3.2.d
   H2O [cytosol] + ATP [cytosol] + H2S2O3 [extracellular space] -> ADP [cytosol] + Phosphate [cytosol] + H+ [cytosol] + H2S2O3 [cytosol]
   Genes: M446_RS26470 or M446_RS26455

12. FMNH2-dependent monooxygenase (rxn08467_c0), EC 1.14.14.5
   O2 + FMNH2 + Isethionate -> H2O + FMN + H+ + Sulfite + Glycolaldehyde  (cytosol)
   Genes: M446_RS24160